Cellular processes

Organism: Cucumis sativus
Source: Plant Reactome R-CSA-2894886; GO: cellular process (GO:0009987)

Inferred computationally, by protein orthology, from the curated rice pathway; names of forms and residue numbers follow that pathway's proteins.

Contains the pathways:
- Cell cycle

Members (sub-pathways included) (60): Csa_1G039840, Csa_1G423180, Csa_1G435200, Csa_1G561390, Csa_3G644850, Csa_3G722880, Csa_3G777000, Csa_4G113680, Csa_4G114190, Csa_5G615250, Csa_6G151740, Csa_6G151760, Csa_6G425810, Csa_6G476130, Csa_6G538780, LOC101202933, LOC101204361, LOC101204841, LOC101204992, LOC101205315, LOC101205409, LOC101205442, LOC101205741, LOC101208545, LOC101208984, LOC101209378, LOC101209417, LOC101210686, LOC101210888, LOC101210889, LOC101211201, LOC101211469, LOC101211760, LOC101211822, LOC101211850, LOC101212480, LOC101213310, LOC101213447, LOC101215291, LOC101216206, LOC101216863, LOC101217230, LOC101217274, LOC101217645, LOC101218302, LOC101219022, LOC101219064, LOC101219810, LOC101220176, LOC101220726, LOC101220754, LOC101220845, LOC101221072, LOC101221213, LOC101221224, LOC101221438, LOC101221761, LOC101222066, LOC101222390, LOC101223023